Riboflavin biosynthesis in Nitrincola tibetensis

Class: Cofactor biosynthesis. Proteins placed by automatic annotation (unreviewed entries).

Sub-pathway: 2-hydroxy-3-oxobutyl phosphate from D-ribulose 5-phosphate
Step 1 of 1: 3,4-dihydroxy-2-butanone-4-phosphate synthase (EC 4.1.99.12). Genes: ribB (DN062_13225, A0A364NJT4)
  D-ribulose 5-phosphate = (2S)-2-hydroxy-3-oxobutyl phosphate + formate + H(+) [RHEA:18457]

Sub-pathway: 5-amino-6-(D-ribitylamino)uracil from GTP
Step 1 of 4: GTP cyclohydrolase II (EC 3.5.4.25). Genes: ribA (DN062_13250, A0A364NK24)
  GTP + 4 H2O = 2,5-diamino-6-hydroxy-4-(5-phosphoribosylamino)-pyrimidine + formate + 2 phosphate + 3 H(+) [RHEA:23704]
Step 2 of 4: diaminohydroxyphosphoribosylaminopyrimidine deaminase (EC 3.5.4.26); 5-amino-6-(5-phosphoribosylamino)uracil reductase (EC 1.1.1.193). Genes: ribD (DN062_13215, A0A364NKI0)
  2,5-diamino-6-hydroxy-4-(5-phosphoribosylamino)-pyrimidine + H2O + H(+) = 5-amino-6-(5-phospho-D-ribosylamino)uracil + NH4(+) [RHEA:21868]
  5-amino-6-(5-phospho-D-ribitylamino)uracil + NADP(+) = 5-amino-6-(5-phospho-D-ribosylamino)uracil + NADPH + H(+) [RHEA:17845]

Sub-pathway: riboflavin from 2-hydroxy-3-oxobutyl phosphate and 5-amino-6-(D-ribitylamino)uracil
Step 1 of 2: 6,7-dimethyl-8-ribityllumazine synthase (EC 2.5.1.78). Genes: ribH (DN062_13230, A0A364NK60)
  (2S)-2-hydroxy-3-oxobutyl phosphate + 5-amino-6-(D-ribitylamino)uracil = 6,7-dimethyl-8-(1-D-ribityl)lumazine + phosphate + 2 H2O + H(+) [RHEA:26152]
